Path2Models BMID000000140952: Toluene degradation
Organism: Desulfotomaculum kuznetsovii (strain DSM 6115 / VKM B-1805 / 17)
2 reactions and 2 genes.
The model assigns no subsystems; reactions are grouped by the KEGG pathway of their KEGG reaction, so a group may be only a fragment of its pathway. Arrows are two-way because the pipeline did not curate directions.

1. 4-Hydroxybenzaldehyde:NADP+ oxidoreductase (MNXR10055_i), EC 1.2.1.-, 1.2.1.64, 1.2.1.7
   H2O + NADP(+) + 4-hydroxybenzaldehyde <-> 2 H(+) + 4-hydroxybenzoate + NADPH  (intracellular)

2. R05599 (MNXR16220_i), EC 4.2.1.-
   H2O + (E)-2-benzylidenesuccinyl-CoA(5-) <-> 2-carboxymethyl-3-hydroxyphenylpropionyl-CoA  (intracellular)
   Genes: MetaCyc_GHV4_516_MONOMER or MetaCyc_GHV4_836_MONOMER